Transport, extracellular in Okibacterium fritillariae VKM Ac 2059
Subsystem of EMBL GEMs Okibacterium fritillariae VKM Ac 2059, a genome-scale metabolic model of Okibacterium fritillariae VKM Ac 2059. It holds 28 reactions and 20 genes.
The model file names no subsystems; reactions are grouped by the subsystem or pathway that their identifiers have in BiGG, VMH, KEGG or MetaCyc, so a group may be only a fragment of its pathway.

1. Acetaldehyde reversible transport (ACALDt)
   Acetaldehyde [extracellular space] <-> Acetaldehyde [cytosol]
   Genes: none (spontaneous)

2. 2 oxoglutarate reversible transport via symport (AKGt2r)
   2-Oxoglutarate [extracellular space] + H+ [extracellular space] <-> 2-Oxoglutarate [cytosol] + H+ [cytosol]
   Genes: WP_079726619.1

3. D arabinose reversible transport (ARAB_Dt)
   D Arabinose [extracellular space] <-> D Arabinose [cytosol]

4. L arganine reversible transport via proton symport (ARGt2r)
   L-Arginine [extracellular space] + H+ [extracellular space] -> L-Arginine [cytosol] + H+ [cytosol]
   Genes: WP_079728572.1 or WP_079728648.1

5. ARGtiDF (ARGt5r)
   L-Arginine [extracellular space] <-> L-Arginine [cytosol]
   Genes: WP_079727799.1

6. Butyrate transport via proton symport, reversible (BUTt2r)
   Butyrate (n-C4:0) [extracellular space] + H+ [extracellular space] <-> Butyrate (n-C4:0) [cytosol] + H+ [cytosol]

7. Benzoate transport (diffusion) (BZt)
   Benzoate [extracellular space] <-> Benzoate [cytosol]
   Genes: none (spontaneous)

8. CO2 transporter via diffusion (CO2t)
   CO2 [extracellular space] <-> CO2 [cytosol]
   Genes: none (spontaneous)

9. Ethanolamine transport via diffusion  extracellular (ETHAt)
   Ethanolamine [extracellular space] <-> Ethanolamine [cytosol]

10. D-glucose transport in via proton symport (GLCt2)
   D-Glucose [extracellular space] + H+ [extracellular space] -> D-Glucose [cytosol] + H+ [cytosol]
   Genes: WP_079727938.1

11. Glyceraldehyde facilitated diffusion (GLYALDt)
   D-Glyceraldehyde [extracellular space] <-> D-Glyceraldehyde [cytosol]
   Genes: WP_079728221.1

12. Glycerol transport via channel (GLYCt)
   Glycerol [cytosol] <-> Glycerol [extracellular space]
   Genes: WP_079728221.1

13. Guanine reversible transport via proton symport (GUAt2r)
   Guanine [extracellular space] + H+ [extracellular space] -> Guanine [cytosol] + H+ [cytosol]
   Genes: WP_079728403.1

14. H2O transport via diffusion (H2Ot)
   H2O [extracellular space] <-> H2O [cytosol]
   Genes: none (spontaneous)

15. H2St
   Hydrogen sulfide [extracellular space] <-> Hydrogen sulfide [cytosol]
   Genes: none (spontaneous)

16. Hypoxanthine reversible transport via proton symport (HXANt2r)
   H+ [extracellular space] + Hypoxanthine [extracellular space] -> H+ [cytosol] + Hypoxanthine [cytosol]
   Genes: WP_079728403.1

17. Potassium reversible transport  via proton symport (Kt2r)
   H+ [extracellular space] + Potassium [extracellular space] -> H+ [cytosol] + Potassium [cytosol]
   Genes: WP_077054085.1 or (WP_077054085.1 and WP_079726874.1)

18. LYStiDF (LYSt5r)
   L-Lysine [extracellular space] <-> L-Lysine [cytosol]
   Genes: WP_079727799.1

19. Sodium proton antiporter  HNA is 11 (NAt3_1)
   Sodium [cytosol] + H+ [extracellular space] -> H+ [cytosol] + Sodium [extracellular space]
   Genes: WP_079726393.1 or WP_079726972.1 or WP_079727013.1 or WP_079727014.1 or WP_079727015.1 or WP_079727017.1 or WP_079728302.1

20. Sodium proton antiporter (H:NA is 1.5) (NAt3_15)
   2 Sodium [cytosol] + 3 H+ [extracellular space] -> 3 H+ [cytosol] + 2 Sodium [extracellular space]
   Genes: WP_079728302.1

21. Ammonia reversible transport (NH4t)
   Ammonium [extracellular space] <-> Ammonium [cytosol]
   Genes: WP_079726892.1 (can also be spontaneous)

22. O2 transport  diffusion (O2t)
   O2 [extracellular space] <-> O2 [cytosol]
   Genes: none (spontaneous)

23. Ornithine transport via diffusion (ORNt)
   Ornithine [extracellular space] <-> Ornithine [cytosol]
   Genes: WP_079727799.1

24. L proline reversible transport via proton symport (PROt2r)
   H+ [extracellular space] + L-Proline [extracellular space] <-> H+ [cytosol] + L-Proline [cytosol]
   Genes: WP_079727586.1

25. Spermidine transport out via proton antiport (SPMDt3)
   Spermidine [cytosol] + H+ [extracellular space] -> H+ [cytosol] + Spermidine [extracellular space]
   Genes: WP_079728000.1

26. Succinate transport via proton symport (SUCCt2r)
   H+ [extracellular space] + Succinate [extracellular space] <-> H+ [cytosol] + Succinate [cytosol]
   Genes: WP_079727320.1

27. Thiamine transport in via proton symport (THMt2)
   H+ [extracellular space] + Thiamin [extracellular space] -> H+ [cytosol] + Thiamin [cytosol]

28. Urea transport via facilitate diffusion (UREAt)
   Urea [extracellular space] <-> Urea [cytosol]
   Genes: WP_079728221.1

Genes: WP_079726619.1, WP_079728572.1, WP_079728648.1, WP_079727799.1, WP_079727938.1, WP_079728221.1, WP_079728403.1, WP_077054085.1, WP_079726874.1, WP_079726393.1, WP_079726972.1, WP_079727013.1, WP_079727014.1, WP_079727015.1, WP_079727017.1, WP_079728302.1, WP_079726892.1, WP_079727586.1, WP_079728000.1, WP_079727320.1